AGORA2 Rubeoparvulum massiliense DSM 100479: Unassigned
Organism: Rubeoparvulum massiliense DSM 100479
3 reactions and 2 genes.

1. Propinol Adenylate:Coa Ligase (AMP-Forming) Ec:6.2.1.17 Ec:6.2.1.1 (r0220)
   Propinol adenylate + CoA <-> AMP + H+ + Propanoyl-CoA  (cytosol)
   Genes: BN1691_RS13595

2. Isocitrate:NADP+ Oxidoreductase (Decarboxylating) Ec:1.1.1.42 (r0422)
   Isocitrate + NADP+ <-> oxalatosuccinate(3-) + H+ + NADPH  (cytosol)
   Genes: BN1691_RS02255

3. Oxalosuccinate:NADP+ Oxidoreductase (Decarboxylating) Ec:1.1.1.42 (r0082)
   oxalatosuccinate(3-) + H+ -> 2-Oxoglutarate + CO2  (cytosol)
   Genes: BN1691_RS02255

Genes: BN1691_RS02255, BN1691_RS13595